One subsystem of Gut microbiome atlas model msp_0356, a genome-scale metabolic model of unclassified Clostridiales 5 (metagenomic species pangenome msp_0356): 18 reactions.
The model file names no subsystems; reactions are grouped by the subsystem or pathway that their identifiers have in BiGG, VMH, KEGG or MetaCyc, so a group may be only a fragment of its pathway.

reaction | equation | compartment | EC | gene rule | PMID
sn-Glycero-3-phosphocholine glycerophosphohydrolase | H2O + Glycerophosphocholine => Glycerol-3-phosphate + Choline | cytosol | 3.1.4.2, 3.1.4.46 | - | -
sn-Glycerol-3-phosphate:(acceptor) 2-oxidoreductase | FAD + Glycerol-3-phosphate <=> Glycerone-phosphate + FADH2 | cytosol | 1.1.99.5 | - | -
sn-Glycerol-3-phosphate:NAD+ 2-oxidoreductase | NADH + H+ + Glycerone-phosphate => NAD + Glycerol-3-phosphate | cytosol | 1.1.1.8, 1.1.1.94, 1.1.1.261 | - | -
CTP:sn-glycerol-3-phosphate cytidylyltransferase | CTP + Glycerol-3-phosphate <=> PPi + CDPglycerol | cytosol | 2.7.7.39 | - | -
CDPdiacylglycerol:sn-glycerol-3-phosphate 3-phosphatidyltransferase | Glycerol-3-phosphate + CDP-diacylglycerol => CMP + Phosphatidylglycerophosphate | cytosol | 2.7.8.5 | - | -
Phosphatidylglycerophosphate phosphohydrolase | H2O + Phosphatidylglycerophosphate => Phosphate + H+ + Phosphatidylglycerol | cytosol | 3.1.3.27 | - | -
rxn06081 | CDP-diacylglycerol + Phosphatidylglycerol => CMP + Cardiolipin | cytosol | 2.7.8.- | - | -
sn-Glycerol-3-phosphate:NADP+ 2-oxidoreductase | NADPH + H+ + Glycerone-phosphate => NADP + Glycerol-3-phosphate | cytosol | 1.1.1.261, 1.1.1.94 | - | -
sn-Glycero-3-phosphoethanolamine glycerophosphohydrolase | H2O + Glycerophosphoethanolamine => Glycerol-3-phosphate + Aminoethanol | cytosol | 3.1.4.2, 3.1.4.46 | - | -
Ethanolamine ammonia-lyase | Aminoethanol => NH3 + Acetaldehyde | cytosol | 4.3.1.7 | - | -
CTP:choline-phosphate cytidylyltransferase | CTP + Phosphocholine <=> PPi + CDPcholine | cytosol | 2.7.7.15 | - | -
CTP:phosphatidate cytidyltransferase | CTP + 1,2-diacyl-sn-glycerol 3-phosphate <=> PPi + CDP-diacylglycerol | cytosol | 2.7.7.41 | - | -
Phsophatidyl-L-serine carboxy-lyase | H+ + ps_BS => CO2 + Phosphatidylethanolamine | cytosol | 4.1.1.65 | - | -
Phosphatidylethanolamine 1-acylhydrolase | H2O + Phosphatidylethanolamine => Carboxylic acid + H+ + L-1-Lysophosphatidylethanolamine | cytosol | 3.1.1.32 | - | -
S-Adenosyl-L-methionine:phosphatidylethanolamine N-methyltransferase | S-Adenosyl-L-methionine + Phosphatidylethanolamine => S-Adenosyl-homocysteine + H+ + Phosphatidyl-N-methylethanolamine | cytosol | 2.1.1.17 | - | -
S-Adenosyl-L-methionine:phosphatidyl-N-methylethanolamine | S-Adenosyl-homocysteine + H+ + Lecithin => S-Adenosyl-L-methionine + Phosphatidyl-N-dimethylethanolamine | cytosol | 2.1.1.71 | - | -
S-Adenosyl-L-methionine:phosphatidyl-N-methylethanolamine | S-Adenosyl-L-methionine + Phosphatidyl-N-methylethanolamine <=> S-Adenosyl-homocysteine + Phosphatidyl-N-dimethylethanolamine | cytosol | 2.1.1.71 | - | -
rxn06233 | NADPH + H+ + Acylglycerone phosphate => NADP + 1-Acyl-sn-glycerol 3-phosphate | cytosol | 1.1.1.101 | - | -

Subsystem: Glycerophospholipid metabolism